Organism: Oryza sativa Japonica Group
Source: MapMan bin assignment (MapMan store resource 541)

Genes assigned to this bin (1):
- LOC4332187 (deoxymugineic acid synthase 1-like)

MapMan bin: Nutrient uptake > transition metal homeostasis > uptake systems > chelation-based strategy > phytosiderophore biosynthesis > deoxymugineic acid synthase
Identifier: 25.4.1.2.1.3
Parent bin: Nutrient uptake > transition metal homeostasis > uptake systems > chelation-based strategy > phytosiderophore biosynthesis
